Pathway: Sulfur metabolism - Halosimplex pelagicum
KEGG pathway hpel00920
Organism: Halosimplex pelagicum (Prokaryotes > Archaea > Methanobacteriota > Halosimplex)
Projected from a reference pathway through KEGG orthologs, so not all of it need apply to this organism.
Class: Metabolism > Energy metabolism

Sulfur is an essential element for life and the metabolism of organic sulfur compounds plays an important role in the global sulfur cycle. Sulfur occurs in various oxidation states ranging from +6 in sulfate to -2 in sulfide (H2S). Sulfate reduction can occur in both an energy consuming assimilatory pathway and an energy producing dissimilatory pathway. The assimilatory pathway, which is found in a wide range of organisms, produces reduced sulfur compounds for the biosynthesis of S-containing amino acids and does not lead to direct excretion of sulfide. In the dissimilatory pathway, which is restricted to obligatory anaerobic bacterial and archaeal lineages, sulfate (or sulfur) is the terminal electron acceptor of the respiratory chain producing large quantities of inorganic sulfide. Both pathways start from the activation of sulfate by reaction with ATP to form adenylyl sulfate (APS). In the assimilatory pathway APS is converted to 3'-phosphoadenylyl sulfate (PAPS) and then reduced to sulfite, and sulfite is further reduced to sulfide by the assimilatory sulfite reductase. In the dissimilatory pathway APS is directly reduced to sulfite, and sulfite is further reduced to sulfide by the dissimilatory sulfite reductase. The capacity for oxidation of sulfur is quite widespread among bacteria and archaea, comprising phototrophs and chemolithoautotrophs. The SOX (sulfur-oxidation) system is a well-known sulfur oxidation pathway and is found in both photosynthetic and non-photosynthetic sulfur-oxidizing bacteria. Green sulfur bacteria and purple sulfur bacteria carry out anoxygenic photosynthesis with reduced sulfur compounds such as sulfide and elemental sulfur, as well as thiosulfate (in some species with the SOX system), as the electron donor for photoautotrophic growth. In some chemolithoautotrophic sulfur oxidizers (such as Thiobacillus denitrificans), it has been suggested that dissimilatory sulfur reduction enzymes operate in the reverse direction, forming a sulfur oxidation pathway from sulfite to APS and then to sulfate.

Cysteine biosynthesis, serine => cysteine (module M00021, complete in this genome)
Step 1: L-Serine => O-Acetyl-L-serine. L-Serine + Acetyl-CoA <=> O-Acetyl-L-serine + CoA (R00586, EC 2.3.1.30). Catalysed by serine O-acetyltransferase: cysE (HZS54_21300).
Step 2: O-Acetyl-L-serine + Hydrogen sulfide => L-Cysteine. O-Acetyl-L-serine + Hydrogen sulfide <=> L-Cysteine + Acetate (R00897, EC 2.5.1.47). Catalysed by cysteine synthase: HZS54_19570.

Further reactions
3'-Phosphoadenylyl sulfate => Sulfite. Thioredoxin + 3'-Phosphoadenylyl sulfate <=> Thioredoxin disulfide + Sulfite + Adenosine 3',5'-bisphosphate (R02021, EC 1.8.4.8). Catalysed by phosphoadenosine phosphosulfate reductase: HZS54_24270.
Thiosulfate => Sulfite. Thiosulfate + Cyanide ion <=> Sulfite + Thiocyanate (R01931, EC 2.8.1.1). Catalysed by thiosulfate/3-mercaptopyruvate sulfurtransferase: HZS54_07265, HZS54_07270.
Sulfur => Hydrogen sulfide. Hydrogen sulfide + NAD+ <=> Sulfur + NADH + H+ (R10419, EC 1.8.1.18). Catalysed by CoA-dependent NAD(P)H sulfur oxidoreductase: HZS54_07350.
Sulfur => Hydrogen sulfide. Hydrogen sulfide + NADP+ <=> Sulfur + NADPH + H+ (R10438, EC 1.8.1.18). Catalysed by CoA-dependent NAD(P)H sulfur oxidoreductase: HZS54_07350.
L-Homoserine => O-Succinyl-L-homoserine. Succinyl-CoA + L-Homoserine <=> CoA + O-Succinyl-L-homoserine (R01777, EC 2.3.1.46). Catalysed by homoserine O-acetyltransferase/O-succinyltransferase: metX (HZS54_24325).

Other genes on the map
HZS54_08900: ABC transporter substrate-binding protein [K15553]
HZS54_08885: ABC transporter permease [K15554]
HZS54_08895: ABC transporter permease [K15554]
HZS54_08890: ABC transporter ATP-binding protein [K15555; EC 7.6.2.14]
cysK (HZS54_08370): cysteine synthase

Modules complete in this genome
Cysteine biosynthesis, serine => cysteine (M00021)
Sulfur reduction, sulfur => sulfide (M00986)
